MapMan bin: Coenzyme metabolism > tetrapyrrol biosynthesis > siroheme biosynthesis > sirohydrochlorin ferrochelatase
Species: Durio zibethinus
Database: MapMan bin assignment (PLAZA 5.0)
Identifier: 7.12.3.2
Parent bin: Coenzyme metabolism > tetrapyrrol biosynthesis > siroheme biosynthesis

Genes assigned to this bin (1):
- Duzib187G0244
